One subsystem of EMBL GEMs Giesbergeria anulus ATCC 35958, a genome-scale metabolic model of Giesbergeria anulus ATCC 35958: 7 reactions and 8 genes.
The model file names no subsystems; reactions are grouped by the subsystem or pathway that their identifiers have in BiGG, VMH, KEGG or MetaCyc, so a group may be only a fragment of its pathway.

1. Glutaminase, EC 6.3.5.5
   L-Glutamine + H2O -> L-Glutamate + Ammonium  (periplasm)
   Genes: WP_091452884.1

2. Glutamine synthetase, EC 6.3.1.2
   ATP + L-Glutamate + Ammonium -> ADP + L-Glutamine + H+ + Phosphate  (cytosol)
   Genes: WP_091453530.1

3. Glutaminase, EC 6.3.5.5
   L-Glutamine + H2O -> L-Glutamate + Ammonium  (cytosol)
   Genes: WP_091452884.1 or WP_091458559.1

4. Glutamate dehydrogenase  NAD, EC 1.4.1.4
   L-Glutamate + H2O + NAD+ -> 2-Oxoglutarate + H+ + NADH + Ammonium  (cytosol)
   Genes: WP_091452893.1 or WP_091455231.1

5. Glutamate dehydrogenase (NADP), EC 1.4.1.4
   L-Glutamate + H2O + NADP+ <-> 2-Oxoglutarate + H+ + NADPH + Ammonium  (cytosol)
   Genes: WP_091452893.1 or WP_091455231.1

6. Glutamate synthase  NADH2, EC 1.4.1.14
   2-Oxoglutarate + L-Glutamine + H+ + NADH -> 2 L-Glutamate + NAD+  (cytosol)
   Genes: WP_091451610.1

7. Glutamate synthase (NADPH), EC 1.4.1.13
   2-Oxoglutarate + L-Glutamine + H+ + NADPH -> 2 L-Glutamate + NADP+  (cytosol)
   Genes: WP_091454440.1 and WP_091454931.1

Genes: WP_091453530.1, WP_091452893.1, WP_091455231.1, WP_091452884.1, WP_091458559.1, WP_091451610.1, WP_091454440.1, WP_091454931.1

Subsystem: Glutamate metabolism